Organism: Nicotiana sylvestris
Source: PlantRegMap

Genes with the motif in their promoter (1607):
LOC104231126 LOC104235494 LOC104235304 LOC104225042 LOC104217233 LOC104240787 LOC104210084 LOC104234247 LOC104225743 LOC104237413 LOC104219919 LOC104242476 LOC104246187 LOC104229759 LOC104239745 LOC104223274 LOC104226910 LOC104233574 LOC104213285 LOC104233012 LOC104240900 LOC104219844 LOC104232505 LOC104234520 LOC104249366
LOC104230551 LOC104220405 LOC104234966 LOC104210767 LOC104211344 LOC104220197 LOC104238041 LOC104215379 LOC104213110 LOC104212294 LOC104228521 LOC104219483 LOC104237537 LOC104237900 LOC104249654 LOC104239807 LOC104209986 LOC104211549 LOC104238282 LOC104248746 LOC104241328 LOC104237322 LOC104234614 LOC104222068 LOC104214145
LOC104247288 LOC104230132 LOC104233620 LOC104242896 LOC104244032 LOC104221219 LOC104233682 LOC104243203 LOC104238403 LOC104211817 LOC104212213 LOC104247699 LOC104240401 LOC104246277 LOC104235447 LOC104236629 LOC104214412 LOC104227724 LOC104219914 LOC104221393 LOC104226372 LOC104236602 LOC104211367 LOC104222209 LOC104231229
LOC104225772 LOC104220732 LOC104218956 LOC104247636 LOC104219495 trnR LOC104248762 LOC104239462 LOC104226554 LOC104226959 LOC104220852 LOC104242275 LOC104233661 LOC104230297 LOC104247519 LOC104247697 LOC104218364 LOC104213288 LOC104222450 LOC104221233 LOC104222098 LOC104245968 LOC104245326 LOC104218700 LOC104216336
LOC104242143 LOC104228811 LOC104242761 LOC104214882 LOC104242834 LOC104236057 LOC104242669 TRNAC-GCA LOC104249148 LOC104247502 LOC104240015 LOC104245991 LOC104249536 LOC104217105 LOC104223918 LOC104226719 LOC104231989 LOC104213910 LOC104249937 LOC104214395 LOC104242572 LOC104231431 LOC104229280 LOC104233172 LOC104216389
LOC104223751 LOC104231709 LOC104245762 LOC104239579 LOC104238171 LOC104225877 LOC104214291 LOC104239114 LOC104224107 LOC104212358 LOC104232669 LOC104246082 LOC104231564 LOC104249519 LOC104245102 LOC104240486 LOC104216728 LOC104236692 LOC104242702 LOC104246255 LOC104227592 LOC104241286 LOC104234793 LOC104242515 LOC104218036
LOC104229345 LOC104224163 LOC104222333 LOC104243552 LOC104232038 LOC104224307 LOC104217346 LOC104216509 LOC104212861 LOC104213559 LOC104224628 LOC104244659 LOC104249974 LOC104226592 LOC104212285 LOC104238752 LOC104232344 LOC104219593 LOC104212989 LOC104243905 LOC104244322 LOC104222574 LOC104212234 LOC104234264 LOC104231160
LOC104237062 LOC104239388 LOC104220454 LOC104226058 TRNAM-CAU LOC104228144 trnT LOC104217932 LOC104219642 LOC104223106 LOC104210541 LOC104226481 LOC104230845 LOC104244545 LOC104236549 LOC104220950 LOC104248897 LOC104246198 LOC104224218 LOC104227383 LOC104237530 LOC104227475 LOC104211426 LOC104218848 LOC104237818
LOC104238302 LOC104236714 LOC104246298 LOC104245772 LOC104248626 LOC104215821 LOC104233991 LOC104241692 LOC104231526 LOC104226347 LOC104233159 LOC104234015 LOC104211680 LOC104226250 LOC104219712 LOC104221822 LOC104245778 LOC104229807 LOC104235662 LOC104214383 LOC104214410 LOC104239968 LOC104236662 LOC104225049 LOC104248562
LOC104216878 LOC104241297 LOC104214466 LOC104212334 LOC104234252 LOC104210559 LOC104223965 LOC104246801 LOC104225011 LOC104246108 LOC104244164 LOC104238673 LOC104244595 LOC104242789 LOC104247530 LOC104248260 LOC104236025 LOC104243136 LOC104235696 LOC104213687 LOC104234234 LOC104232820 LOC104245898 LOC104232692 LOC104211801
LOC104235619 LOC104249616 LOC104224324 LOC104237366 LOC104249050 LOC104215252 LOC104226769 LOC104221594 LOC104224444 LOC104238521 LOC104236296 LOC104213028 LOC104232106 LOC104231362 LOC104230060 LOC104237338 LOC104240739 LOC104234074 LOC104240251 LOC104230083 LOC104217927 LOC104237810 LOC104228670 LOC104226638 LOC104220891
LOC104227211 LOC104224528 LOC104213189 LOC104225113 LOC104242975 LOC104216805 LOC104233069 LOC104228052 LOC104216378 LOC104239348 LOC104245921 LOC104210499 LOC104225496 LOC104243646 LOC104210870 LOC104218796 LOC104225894 LOC104249531 LOC104225880 LOC104221111 LOC104221278 LOC104247690 LOC104238281 LOC104236924 LOC104245698
LOC104218350 LOC104235055 LOC104243363 LOC104236970 LOC104239398 LOC104246460 LOC104231870 LOC104249701 LOC104246903 LOC104210002 LOC104236753 LOC104216096 LOC104210049 TRNAW-CCA LOC104233007 LOC104237040 LOC104244462 LOC104215317 LOC104224819 LOC104229767 LOC104231103 LOC104235927 LOC104237914 LOC104242014 LOC104216092
LOC104243219 LOC104237348 LOC104230740 LOC104241619 LOC104238523 LOC104221448 LOC104214801 LOC104210268 LOC104243653 LOC104220481 LOC104243349 LOC104230543 LOC104244747 LOC104230547 LOC104247210 LOC104247479 LOC104244866 LOC104218377 LOC104249335 LOC104243512 LOC104226722 LOC104215154 LOC104226224 LOC104243760 LOC104214212
LOC104239933 LOC104239693 LOC104236984 LOC104217103 LOC104242580 LOC104218744 LOC104223405 LOC104243320 LOC104232626 LOC104210605 LOC104222000 LOC104248619 LOC104218898 LOC104220028 LOC104217411 LOC104242118 LOC104239499 LOC104247608 LOC104214052 LOC104218467 LOC104243110 LOC104225269 LOC104214031 LOC104213789 LOC104238377
LOC104235702 LOC104229597 LOC104218405 LOC104241580 LOC104239595 LOC104234987 LOC104232699 LOC104234188 LOC104246493 LOC104229567 LOC104228898 LOC104231283 LOC104245740 LOC104234718 LOC104216904 LOC104246176 LOC104213197 LOC104232860 LOC104210826 LOC104219572 LOC104228469 LOC104220724 LOC104244886 LOC104214160 LOC104219259
LOC104244225 LOC104228373 LOC104229125 LOC104225060 LOC104219372 LOC104241957 LOC104221166 LOC104221229 TRNAT-AGU LOC104246831 LOC104241098 LOC104246850 LOC104238494 LOC104219093 LOC104220423 LOC104246272 LOC104242296 LOC104220185 LOC104232695 LOC104215171 LOC104239966 LOC104219805 LOC104231954 LOC104242120 LOC104223394
LOC104226287 LOC104222392 LOC104227793 LOC104223520 LOC104214341 LOC104228190 LOC104246372 LOC104244204 LOC104212790 LOC104243600 LOC104243988 LOC104248868 LOC104249916 LOC104239664 LOC104212932 LOC104227199 LOC104217725 LOC104213697 LOC104229993 LOC104218509 LOC104240724 LOC104233562 LOC104226068 LOC104217647 LOC104243416
LOC104233411 LOC104214957 LOC104222904 LOC104226583 LOC104212723 LOC104236824 LOC104231069 LOC104220068 LOC104218755 LOC104248292 LOC104214125 LOC104225949 LOC104228254 LOC104224916 LOC104246596 LOC104231007 LOC104216183 LOC104222369 LOC104238803 LOC104249873 LOC104216299 LOC104216943 LOC104237479 LOC104246145 LOC104210593
LOC104237272 LOC104249276 LOC104232717 LOC104244939 LOC104212485 LOC104219297 LOC104232539 LOC104243867 LOC104223868 LOC104212246 LOC104234826 LOC104246648 LOC104248608 LOC104224507 LOC104220817 LOC104241280 LOC104212732 LOC104237963 LOC104239802 LOC104249269 LOC104243408 LOC104225081 LOC104237704 LOC104238393 LOC104224897
LOC104230760 LOC104225104 LOC104222549 LOC104230696 LOC104212684 LOC104235298 LOC104226225 LOC104217982 LOC104217015 LOC104215637 LOC104211966 LOC104228580 LOC104230338 LOC104213839 LOC104211369 LOC104236622 LOC104234417 LOC104218232 LOC104245220 LOC104234229 LOC104235132 LOC104237525 LOC104211353 LOC104210121 LOC104238501
LOC104211323 LOC104233546 LOC104210417 LOC104234803 LOC104216231 LOC104212059 LOC104222443 LOC104225711 LOC104248526 LOC104243821 LOC104238778 LOC104220453 LOC104234391 LOC104216802 LOC104235480 LOC104212494 LOC104210425 LOC104215207 LOC104225249 LOC104221661 LOC104244652 LOC104212466 LOC104247964 LOC104239796 LOC104223067
LOC104246927 LOC104225653 LOC104234091 LOC104238269 LOC104211112 LOC104249302 LOC104211719 LOC104238636 LOC104244175 LOC104221979 LOC104217163 LOC104221214 LOC104239354 LOC104215915 LOC104247799 LOC104211139 LOC104223503 LOC104219024 LOC104247899 LOC104245258 LOC104209976 LOC104235756 LOC104210380 LOC104220097 LOC104219775
LOC104229983 LOC104249606 LOC104240662 LOC104211532 LOC104234414 LOC104213245 LOC104234565 LOC104246618 LOC104234237 LOC104249613 LOC104213346 LOC104215568 LOC104232221 LOC104211550 LOC104223256 LOC104226414 LOC104210281 LOC104238887 LOC104234860 LOC104235816 LOC104225092 LOC104229022 LOC104233187 LOC104250033 LOC104238114
LOC104235995 LOC104230508 LOC104244355 LOC104210988 LOC104221353 LOC104246313 LOC104211893 LOC104215442 LOC104233875 LOC104243055 LOC104234410 LOC104233997 LOC104245460 LOC104230920 LOC104231163 LOC104247532 LOC104248785 LOC104231510 LOC104245622 LOC104246908 LOC104242509 LOC104238743 LOC104212352 LOC104231209 LOC104213608
LOC104232264 LOC104237414 LOC104240242 LOC104233243 LOC104219215 LOC104224644 LOC104222898 LOC104212885 LOC104236795 LOC104247262 LOC104224672 LOC104235947 LOC104248270 LOC104213745 LOC104224090 LOC104217560 LOC104230179 LOC104235545 LOC104227209 LOC104222577 LOC104233416 LOC104236166 LOC104230971 LOC104235672 LOC104225480
LOC104248307 LOC104248972 LOC104244637 LOC104247208 LOC104233149 LOC104240432 LOC104243877 LOC104239756 LOC104248408 LOC104222983 LOC104244213 LOC104222617 LOC104234990 LOC104224310 LOC104210193 LOC104213445 LOC104210800 LOC104221362 LOC104248420 LOC104239009 LOC104226119 LOC104226741 LOC104234579 LOC104228489 LOC104210539
LOC104248456 LOC104213690 LOC104228853 LOC104216034 LOC104235830 LOC104247139 LOC104227923 LOC104232279 LOC104232550 LOC104228204 LOC104219418 LOC104236972 LOC104229908 LOC104232931 LOC104220667 LOC104236004 LOC104237410 LOC104245112 LOC104233202 LOC104226017 LOC104248179 LOC104220271 LOC104228588 LOC104242440 LOC104240871
LOC104232236 psaB LOC104221960 LOC104236479 LOC104241672 LOC104229218 LOC104213580 LOC104213657 LOC104240595 LOC104248980 LOC104246288 LOC104241768 LOC104215401 LOC104215683 LOC104221096 LOC104211304 LOC104214946 LOC104230690 LOC104226949 LOC104228111 LOC104237673 LOC104240682 LOC104220215 LOC104226788 LOC104224439
LOC104230846 LOC104233870 LOC104247029 LOC104245695 LOC104225715 LOC104228434 LOC104221137 LOC104237710 LOC104226803 LOC104212173 LOC104211796 LOC104248119 LOC104239999 LOC104235872 LOC104212275 LOC104219253 LOC104218534 LOC104211272 LOC104245782 LOC104216304 LOC104239599 LOC104234019 LOC104230545 LOC104238241 LOC104246572
LOC104236492 LOC104217116 LOC104238298 LOC104249336 LOC104239396 LOC104247816 LOC104244413 LOC104236930 LOC104227992 LOC104241974 LOC104235720 LOC104228875 LOC104212951 LOC104235316 LOC104240172 LOC104210029 LOC104235208 LOC104218940 LOC104229114 LOC104249655 LOC104232570 LOC104224374 LOC104219946 LOC104216942 LOC104228135
LOC104245038 LOC104237492 LOC104224026 LOC104230113 LOC104226269 LOC104240093 LOC104236530 LOC104234936 LOC104236844 LOC104236207 LOC104240934 LOC104217186 LOC104238615 LOC104240657 LOC104210095 LOC104222969 LOC104239657 LOC104232867 LOC104241355 LOC104247089 LOC104240940 LOC104242531 LOC104218381 LOC104233331 LOC104238204
LOC104225703 LOC104212980 LOC104245254 LOC104222798 LOC104216724 LOC104243971 LOC104223083 LOC104244122 TRNAS-AGA LOC104250048 LOC104218975 LOC104236709 LOC104216467 LOC104240930 LOC104229907 NisyCp031 LOC104235870 LOC104246429 LOC104232759 LOC104220161 LOC104227454 LOC104222558 LOC104223847 LOC104231706 LOC104231602
LOC104237755 LOC104237412 LOC104210612 LOC104223004 LOC104221326 LOC104226698 LOC104210267 LOC104226709 LOC104219040 LOC104232946 LOC104219927 LOC104225831 LOC104244540 LOC104217644 LOC104221338 LOC104210857 LOC104246768 LOC104241195 LOC104223423 LOC104249174 LOC104225948 LOC104215985 LOC104210567 LOC104216212 LOC104239169
LOC104244975 LOC104216952 LOC104225808 LOC104237587 LOC104236041 LOC104217290 LOC104232078 LOC104215760 LOC104245967 LOC104246929 LOC104240034 LOC104211266 LOC104218768 LOC104231650 LOC104240695 LOC104223535 LOC104238917 LOC104249965 LOC104236689 LOC104233801 LOC104224473 LOC104248536 LOC104246911 LOC104248160 LOC104222588
LOC104225309 LOC104214491 LOC104218362 LOC104221150 LOC104219694 LOC104227955 LOC104214869 LOC104237513 LOC104232121 LOC104237256 LOC104225194 LOC104219365 LOC104220510 LOC104230096 LOC104218942 LOC104238324 LOC104246215 LOC104228120 LOC104236252 LOC104219356 LOC104242516 LOC104241403 LOC104240022 LOC104221388 LOC104229113
LOC104225003 LOC104224976 LOC104233718 LOC104227314 LOC104233253 LOC104230057 LOC104245143 LOC104220854 LOC104247332 LOC104234817 LOC104223492 LOC104233436 LOC104247049 LOC104246107 LOC104246430 LOC104212320 LOC104231080 LOC104231686 LOC104235188 LOC104229349 LOC104227663 LOC104227219 LOC104243328 LOC104248092 LOC104240043
LOC104219010 LOC104226950 LOC104222474 LOC104228737 LOC104243614 LOC104237224 LOC104218065 LOC104229395 LOC104212104 LOC104235283 LOC104247444 LOC104222036 LOC104232885 LOC104250074 LOC104248853 LOC104237038 LOC104248996 LOC104215436 LOC104220890 LOC104217785 LOC104234968 LOC104224711 LOC104232298 LOC104211258 LOC104224447
LOC104244873 LOC104226892 LOC104239814 LOC104246542 LOC104231563 LOC104216605 LOC104227471 LOC104247265 LOC104244605 LOC104239695 LOC104242725 LOC104236491 LOC104230572 LOC104238232 LOC104233617 LOC104233705 LOC104218503 LOC104245608 LOC104229175 LOC104223995 LOC104248308 LOC104226355 LOC104244529 LOC104232199 LOC104237526
LOC104218714 LOC104221154 LOC104227395 LOC104235407 LOC104233451 LOC104236977 LOC104215927 LOC104245684 LOC104232148 LOC104215349 LOC104244349 LOC104218615 LOC104222408 LOC104237672 LOC104234983 LOC104230503 LOC104232248 LOC104242088 LOC104244889 LOC104218376 LOC104235726 LOC104218470 LOC104226881 LOC104246427 LOC104211356
LOC104235493 LOC104228647 LOC104219497 LOC104225232 LOC104249493 LOC104239830 LOC104240515 LOC104211555 LOC104224796 LOC104231849 LOC104249216 LOC104219296 LOC104246171 LOC104231874 LOC104213122 LOC104220537 LOC104249626 LOC104224952 LOC104212493 LOC104234386 LOC104213018 LOC104248615 LOC104237844 LOC104241606 LOC104235240
LOC104245377 LOC104221392 LOC104235964 LOC104237523 LOC104210606 LOC104213173 LOC104223003 LOC104233074 LOC104226044 LOC104243141 LOC104247196 LOC104223198 LOC104210536 LOC104218771 LOC104247609 LOC104248723 LOC104224156 LOC104213685 LOC104219842 LOC104235422 LOC104241684 LOC104231668 LOC104233470 LOC104249814 LOC104238780
LOC104219499 LOC104243280 LOC104216970 LOC104227108 LOC104243237 LOC104230770 LOC104227823 LOC104243417 LOC104216988 LOC104210617 LOC104211310 LOC104232364 LOC104239136 LOC104230757 LOC104228471 LOC104218731 LOC104249852 LOC104239445 LOC104248747 LOC104214706 LOC104215404 LOC104237050 LOC104232842 LOC104218767 LOC104247263
LOC104222609 LOC104236969 LOC104234002 LOC104234163 LOC104243855 LOC104234304 LOC104213970 LOC104211790 LOC104216488 LOC104249235 LOC104213519 LOC104229556 LOC104234616 rps4 LOC104215358 LOC104213443 LOC104243974 LOC104223937 LOC104235975 LOC104213180 LOC104226687 LOC104219008 LOC104215731 LOC104227203 LOC104221106
LOC104210508 LOC104240164 LOC104217201 LOC104233555 LOC104236179 LOC104225127 LOC104242379 LOC104242136 LOC104228404 LOC104218619 LOC104212453 LOC104210190 LOC104236068 LOC104239188 LOC104240823 LOC104214220 LOC104213375 LOC104210476 LOC104220272 TRNAG-GCC LOC104249939 LOC104236393 LOC104212209 LOC104222526 LOC104211572
LOC104225377 LOC104249794 LOC104246756 LOC104229135 LOC104218696 LOC104243196 LOC104230638 LOC104244868 LOC104229961 LOC104234423 LOC104223075 LOC104228487 LOC104219658 LOC104229773 LOC104226002 LOC104248311 LOC104217966 LOC104218574 LOC104225096 LOC104231438 LOC104222694 LOC104249817 LOC104217545 LOC104228141 LOC104229379
LOC104210832 LOC104249560 LOC104215877 LOC104230406 LOC104220175 LOC104248251 LOC104234575 LOC104228870 LOC104229599 LOC104234008 LOC104215093 LOC104247403 LOC104219113 LOC104221516 LOC104219635 LOC104223651 LOC104239624 LOC104241482 LOC104240235 LOC104211938 LOC104235411 LOC104240939 LOC104239134 LOC104248576 LOC104237744
LOC104238802 LOC104228759 LOC104229064 LOC104237335 LOC104211018 LOC104240854 LOC104230737 LOC104247531 LOC104217061 LOC104241923 LOC104226230 LOC104227458 LOC104210771 LOC104237067 LOC104246425 LOC104219857 LOC104227322 LOC104220277 LOC104222725 LOC104234270 LOC104222781 LOC104224230 LOC104219287 LOC104234182 LOC104229240
LOC104249096 LOC104243052 LOC104228384 LOC104227344 LOC104249156 LOC104214676 LOC104247628 LOC104247645 LOC104211065 LOC104243302 LOC104223342 LOC104248914 LOC104235934 LOC104234222 LOC104244084 LOC104229371 LOC104212374 TRNAD-GUC LOC104226620 trnI LOC104220728 LOC104245421 LOC104211123 LOC104241651 LOC104240874
LOC104217357 LOC104233458 LOC104212847 LOC104248075 LOC104249990 LOC104221982 LOC104217656 LOC104235550 LOC104232280 LOC104210198 LOC104213698 LOC104244180 LOC104211457 LOC104220078 LOC104228219 LOC104241694 LOC104246100 LOC104245721 LOC104214328 LOC104227496 LOC104239784 LOC104243781 LOC104216754 LOC104246998 LOC104226560
LOC104213731 LOC104215403 LOC104240023 LOC104243409 LOC104211982 LOC104238923 LOC104222507 LOC104230826 LOC104245050 LOC104214153 LOC104231826 LOC104216813 LOC104214141 LOC104241534 LOC104235236 LOC104224912 LOC104229761 LOC104232229 LOC104249231 LOC104215707 LOC104242977 LOC104235517 LOC104227593 LOC104250097 LOC104231445
LOC104246225 LOC104214711 LOC104224491 LOC104245781 LOC104211226 LOC104224135 LOC104224564 LOC104247428 LOC104215174 LOC104240316 LOC104218949 LOC104246172 LOC104228065 LOC104243938 LOC104226300 LOC104239216 LOC104226427 LOC104231836 LOC104235945 LOC104249726 LOC104233471 LOC104223151 LOC104233096 LOC104223630 LOC104217443
LOC104221398 LOC104215231 LOC104229829 LOC104233985 LOC104231207 LOC104229620 LOC104212379 LOC104237466 LOC104211953 LOC104215206 LOC104216825 LOC104224855 LOC104233597 LOC104238205 LOC104232553 LOC104223488 LOC104223969 LOC104235347 LOC104235164 LOC104220383 LOC104235364 LOC104217421 LOC104212708 LOC104234882 LOC104247760
LOC104225542 LOC104223173 LOC104240817 LOC104226972 LOC104214625 LOC104229279 LOC104220571 LOC104234268 LOC104246688 LOC104211923 LOC104215871 LOC104230012 LOC104237521 LOC104215271 LOC104250131 LOC104241393 LOC104221751 LOC104216393 LOC104227119 LOC104248439 LOC104246428 LOC104235741 LOC104248126 LOC104212936 LOC104236056
LOC104245936 LOC104218239 LOC104231853 LOC104241016 LOC104217046 LOC104215307 LOC104211458 LOC104237846 LOC104249444 LOC104244946 LOC104229450 LOC104214467 LOC104211478 LOC104219375 TRNAC-ACA LOC104229695 LOC104249380 LOC104218123 LOC104225866 LOC104213174 LOC104214837 LOC104228053 LOC104241038 LOC104218032 LOC104239788
LOC104223716 LOC104249076 LOC104240161 TRNAS-GCU LOC104235655 LOC104223493 LOC104237066 LOC104221547 LOC104247594 LOC104236014 LOC104218514 LOC104235340 LOC104224702 LOC104232197 LOC104248967 LOC104245373 LOC104249445 LOC104231102 LOC104233655 LOC104230520 LOC104215914 LOC104247067 LOC104218482 LOC104222811 LOC104247102
LOC104221481 LOC104239342 LOC104220966 LOC104212525 TRNAI-AAU LOC104246481 LOC104222417 LOC104219562 LOC104244531 LOC104226383 LOC104229974 LOC104210748 LOC104231252 LOC104217139 LOC104233893 LOC104214782 LOC104216451 LOC104232034 LOC104224360 LOC104249668 LOC104240663 LOC104238060 LOC104219985 LOC104222241 LOC104233631
LOC104227001 LOC104216244 LOC104231148 LOC104218726 LOC104231266 LOC104247761 LOC104234142 LOC104227845 LOC104243304 LOC104248726 LOC104210061 LOC104246132 LOC104218593 LOC104223892 LOC104230055 LOC104234787 LOC104238319 LOC104245246 TRNAP-AGG LOC104211519 LOC104243688 LOC104227041 LOC104236717 LOC104228907 LOC104218602
LOC104244881 LOC104217350 LOC104228711 LOC104234876 LOC104220062 LOC104220376 LOC104236823 LOC104249298 LOC104234072 LOC104247113 LOC104233763 LOC104211168 LOC104248416 LOC104212489 LOC104221052 LOC104228334 LOC104211083 LOC104218798 LOC104219940 LOC104245665 LOC104211236 LOC104218043 LOC104213366 LOC104241376 LOC104216041
LOC104225568 LOC104243278 LOC104215057 LOC104239379 LOC104225654 LOC104224935 LOC104214246 LOC104230625 LOC104238864 LOC104232977 LOC104218733 LOC104248549 LOC104242262 LOC104216137 LOC104241017 LOC104219835 LOC104227574 LOC104245722 LOC104222208 LOC104227525 LOC104232365 LOC104231505 LOC104240578 LOC104216962 LOC104229137
LOC104239937 LOC104217852 LOC104240949 LOC104230324 LOC104214600 LOC104230237 LOC104231374 TRNAR-ACG LOC104217454 LOC104226265 LOC104233859 LOC104247818 LOC104234608 LOC104231590 LOC104223353 LOC104233094 LOC104215687 LOC104247837 LOC104213470 LOC104226754 LOC104235325 LOC104227494 LOC104231018 LOC104238155 LOC104246605
LOC104216323 LOC104219913 LOC104221006 LOC104249862 LOC104222009 LOC104221327 LOC104213057 LOC104246125 LOC104235249 LOC104232971 LOC104230469 LOC104234947 LOC104220999 LOC104221506 LOC104249929 LOC104245666 LOC104228681 LOC104210808 LOC104219705 LOC104227878 LOC104215345 LOC104234048 LOC104223302 LOC104234516 LOC104219419
LOC104210926 LOC104248227 LOC104220779 LOC104237863 LOC104228936 LOC104222226 LOC104224390 LOC104210327 LOC104221141 LOC104214609 LOC104244876 LOC104236450 LOC104225691 LOC104214799 LOC104243461 LOC104226074 LOC104227783 LOC104218575 LOC104228956 LOC104209955 LOC104240516 LOC104220357 LOC104247879 LOC104227795 LOC104234691
LOC104218148 LOC104246024 LOC104216894 LOC104240927 LOC104232283 LOC104212690 LOC104241263 TRNAT-UGU LOC104243425 LOC104234963 LOC104216885 LOC104219109 LOC104229614 LOC104241455 LOC104236100 LOC104227396 LOC104213457 LOC104220362 LOC104215123 LOC104227040 LOC104226402 LOC104249325 LOC104223893 LOC104215260 LOC104225529
LOC104214756 LOC104218668 LOC104245564 LOC104240971 LOC104215855 LOC104242769 LOC104234714

Regulon: LOC104210185 targets
